Pathway: Phenylalanine, tyrosine and tryptophan biosynthesis - Benincasa hispida (wax gourd)
KEGG pathway bhj00400
Organism: Benincasa hispida (wax gourd) (Eukaryotes > Plants > Eudicots > Cucumber family)
Derived from the reference map by orthology, which does not show that the pathway is active here.
Class: Metabolism > Amino acid metabolism

Shikimate pathway, phosphoenolpyruvate + erythrose-4P => chorismate (module M00022, complete in this genome):
Step 1: Phosphoenolpyruvate + D-Erythrose 4-phosphate => 2-Dehydro-3-deoxy-D-arabino-heptonate 7-phosphate. Phosphoenolpyruvate + D-Erythrose 4-phosphate + H2O <=> 2-Dehydro-3-deoxy-D-arabino-heptonate 7-phosphate + Orthophosphate (R01826, EC 2.5.1.54). Catalysed by 3-deoxy-7-phosphoheptulonate synthase: 120078425, 120092026, DHS1 (120073064), 120074983.
Step 2: 2-Dehydro-3-deoxy-D-arabino-heptonate 7-phosphate => 3-Dehydroquinate. 2-Dehydro-3-deoxy-D-arabino-heptonate 7-phosphate <=> 3-Dehydroquinate + Orthophosphate (R03083, EC 4.2.3.4). Catalysed by 3-dehydroquinate synthase: 120069028.
Step 3: 3-Dehydroquinate <=> 3-Dehydroshikimate. 3-Dehydroquinate <=> 3-Dehydroshikimate + H2O (R03084, EC 4.2.1.10). Catalysed by 3-dehydroquinate dehydratase / shikimate dehydrogenase: 120073355, 120088083.
Step 4: 3-Dehydroshikimate <=> Shikimate. Shikimate + NADP+ <=> 3-Dehydroshikimate + NADPH + H+ (R02413, EC 1.1.1.25). Catalysed by 3-dehydroquinate dehydratase / shikimate dehydrogenase: 120073355, 120088083.
Step 5: Shikimate => Shikimate 3-phosphate. ATP + Shikimate <=> ADP + Shikimate 3-phosphate (R02412, EC 2.7.1.71). Catalysed by shikimate kinase: SK1 (120072536), 120089350.
Step 6: Shikimate 3-phosphate <=> 5-O-(1-Carboxyvinyl)-3-phosphoshikimate. Phosphoenolpyruvate + Shikimate 3-phosphate <=> Orthophosphate + 5-O-(1-Carboxyvinyl)-3-phosphoshikimate (R03460, EC 2.5.1.19). Catalysed by 3-phosphoshikimate 1-carboxyvinyltransferase: 120086621.
Step 7: 5-O-(1-Carboxyvinyl)-3-phosphoshikimate => Chorismate. 5-O-(1-Carboxyvinyl)-3-phosphoshikimate <=> Chorismate + Orthophosphate (R01714, EC 4.2.3.5). Catalysed by chorismate synthase: EMB1144 (120075795).

Tryptophan biosynthesis, chorismate => tryptophan (module M00023, complete in this genome):
Step 1: Chorismate => Anthranilate. Chorismate + Ammonia <=> Anthranilate + Pyruvate + H2O (R00985, EC 4.1.3.27). Catalysed by anthranilate synthase component I: ASA1 (120075320); anthranilate synthase component II: 120082093. Alternatively: Chorismate + L-Glutamine <=> Anthranilate + Pyruvate + L-Glutamate (R00986, EC 4.1.3.27). Catalysed by anthranilate synthase component I: ASA1; anthranilate synthase component II: 120082093.
Step 2: Anthranilate <=> N-(5-Phospho-D-ribosyl)anthranilate. N-(5-Phospho-D-ribosyl)anthranilate + Diphosphate <=> Anthranilate + 5-Phospho-alpha-D-ribose 1-diphosphate (R01073, EC 2.4.2.18). Catalysed by anthranilate phosphoribosyltransferase: TRP1 (120082864).
Step 3: N-(5-Phospho-D-ribosyl)anthranilate <=> 1-(2-Carboxyphenylamino)-1-deoxy-D-ribulose 5-phosphate (R03509, EC 5.3.1.24). Catalysed by phosphoribosylanthranilate isomerase: 120081472.
Step 4: 1-(2-Carboxyphenylamino)-1-deoxy-D-ribulose 5-phosphate <=> Indoleglycerol phosphate. 1-(2-Carboxyphenylamino)-1-deoxy-D-ribulose 5-phosphate <=> Indoleglycerol phosphate + CO2 + H2O (R03508, EC 4.1.1.48). Catalysed by indole-3-glycerol phosphate synthase: 120077094.
Step 5: Indoleglycerol phosphate <=> L-Tryptophan. L-Serine + Indoleglycerol phosphate <=> L-Tryptophan + D-Glyceraldehyde 3-phosphate + H2O (R02722, EC 4.2.1.20). Catalysed by tryptophan synthase alpha chain: 120092200, 120078112; tryptophan synthase beta chain: 120082612, 120084117, 120086861; tryptophan synthase beta chain: TSBTYPE2 (120080291).

Phenylalanine biosynthesis, chorismate => arogenate => phenylalanine (module M00910, complete in this genome):
Step 1: Chorismate <=> Prephenate (R01715, EC 5.4.99.5). Catalysed by chorismate mutase: CM1 (120079362), 120091225, 120092093, CM2 (120084406).
Step 2: Prephenate => L-Arogenate. Oxaloacetate + L-Arogenate <=> L-Aspartate + Prephenate (R01731, EC 2.6.1.78). Catalysed by bifunctional aspartate aminotransferase and glutamate/aspartate-prephenate aminotransferase: AAT (120070262). Alternatively: L-Arogenate + 2-Oxoglutarate <=> Prephenate + L-Glutamate (R07276, EC 2.6.1.79). Catalysed by bifunctional aspartate aminotransferase and glutamate/aspartate-prephenate aminotransferase: AAT.
Step 3: L-Arogenate => L-Phenylalanine. L-Arogenate <=> L-Phenylalanine + H2O + CO2 (R00691, EC 4.2.1.51, 4.2.1.91). Catalysed by arogenate/prephenate dehydratase: 120082669, 120083723, 120073408, 120087587, 120087646, 120088755.

Phenylalanine biosynthesis, chorismate => phenylpyruvate => phenylalanine (module M00024, partly present):
Step 1: Chorismate <=> Prephenate. Reaction R01715 (CM1, 120091225, 120092093, CM2), as in step 1 of module M00910.
Step 2: Prephenate => Phenylpyruvate. Prephenate <=> Phenylpyruvate + H2O + CO2 (R01373, EC 4.2.1.51, 4.2.1.91). Catalysed by arogenate/prephenate dehydratase: 120082669, 120083723, 120073408, 120087587, 120087646, 120088755.
Step 3: Phenylpyruvate <=> L-Phenylalanine. L-Phenylalanine + 2-Oxoglutarate <=> Phenylpyruvate + L-Glutamate (R00694, EC 2.6.1.1, 2.6.1.5, 2.6.1.9). Catalysed by aspartate aminotransferase, chloroplastic: ASP5 (120074959); tyrosine aminotransferase: TAT7 (120087057), 120089352, 120089218; histidinol-phosphate aminotransferase: 120086745; aspartate aminotransferase, cytoplasmic: ASP3 (120085573); aspartate aminotransferase, mitochondrial: 120073366, ASP1 (120077890); bifunctional aspartate aminotransferase and glutamate/aspartate-prephenate aminotransferase: AAT.

Further reactions:
- 3-(4-Hydroxyphenyl)pyruvate <=> L-Tyrosine. L-Tyrosine + 2-Oxoglutarate <=> 3-(4-Hydroxyphenyl)pyruvate + L-Glutamate (R00734, EC 2.6.1.1, 2.6.1.5, 2.6.1.9). Catalysed by aspartate aminotransferase, chloroplastic: ASP5; tyrosine aminotransferase: TAT7, 120089352, 120089218; histidinol-phosphate aminotransferase: 120086745; aspartate aminotransferase, cytoplasmic: ASP3; aspartate aminotransferase, mitochondrial: 120073366, ASP1; bifunctional aspartate aminotransferase and glutamate/aspartate-prephenate aminotransferase: AAT.
- L-Arogenate => L-Tyrosine. L-Arogenate + NADP+ <=> L-Tyrosine + CO2 + NADPH + H+ (R00733, EC 1.3.1.78). Catalysed by arogenate dehydrogenase (NADP+), plant: 120080457.
- Indoleglycerol phosphate <=> Indole. Indoleglycerol phosphate <=> Indole + D-Glyceraldehyde 3-phosphate (R02340, EC 4.2.1.20). Catalysed by tryptophan synthase alpha chain: 120092200, 120078112; tryptophan synthase beta chain: 120082612, 120084117, 120086861; tryptophan synthase beta chain: TSBTYPE2.
- Indole => L-Tryptophan. L-Serine + Indole <=> L-Tryptophan + H2O (R00674, EC 4.2.1.20). Catalysed by tryptophan synthase alpha chain: 120092200, 120078112; tryptophan synthase beta chain: 120082612, 120084117, 120086861; tryptophan synthase beta chain: TSBTYPE2.

Modules complete in this genome:
- Shikimate pathway, phosphoenolpyruvate + erythrose-4P => chorismate (M00022)
- Tryptophan biosynthesis, chorismate => tryptophan (M00023)
- Tyrosine biosynthesis, chorismate => arogenate => tyrosine (M00040)
- Phenylalanine biosynthesis, chorismate => arogenate => phenylalanine (M00910)
